Arginine and proline metabolism - Salinibacter ruber DSM 13855
KEGG pathway sru00330
Organism: Salinibacter ruber DSM 13855 (Prokaryotes > Bacteria > Rhodothermota > Salinibacter)
The steps and any description are KEGG's general ones. This genome's genes are matched to them by orthology.
Class: Metabolism > Amino acid metabolism

Proline biosynthesis, glutamate => proline (module M00015, complete in this genome):
(1) L-Glutamate => L-Glutamyl 5-phosphate. ATP + L-Glutamate <=> ADP + L-Glutamyl 5-phosphate (R00239, EC 2.7.2.11). Catalysed by glutamate 5-kinase: proB (SRU_1252).
(2) L-Glutamyl 5-phosphate => L-Glutamate 5-semialdehyde. L-Glutamate 5-semialdehyde + Orthophosphate + NADP+ <=> L-Glutamyl 5-phosphate + NADPH + H+ (R03313, EC 1.2.1.41). Catalysed by glutamate-5-semialdehyde dehydrogenase: proA (SRU_1253).
(3) L-Glutamate 5-semialdehyde <=> (S)-1-Pyrroline-5-carboxylate. L-Glutamate 5-semialdehyde <=> (S)-1-Pyrroline-5-carboxylate + H2O (R03314). Non-enzymatic.
(4) (S)-1-Pyrroline-5-carboxylate <=> L-Proline. L-Proline + NADP+ <=> (S)-1-Pyrroline-5-carboxylate + NADPH + H+ (R01251, EC 1.5.1.2). Catalysed by pyrroline-5-carboxylate reductase: proC (SRU_1560).

Proline degradation, proline => glutamate (module M00970, complete in this genome):
(1) L-Proline => (S)-1-Pyrroline-5-carboxylate. L-Proline + Quinone <=> (S)-1-Pyrroline-5-carboxylate + Hydroquinone (R01253, EC 1.5.5.2). Catalysed by proline dehydrogenase: SRU_0546.
(2) (S)-1-Pyrroline-5-carboxylate <=> L-Glutamate 5-semialdehyde. L-Glutamate 5-semialdehyde <=> (S)-1-Pyrroline-5-carboxylate + H2O (R03314). Non-enzymatic.
(3) L-Glutamate 5-semialdehyde => L-Glutamate. L-Glutamate 5-semialdehyde + NADP+ + H2O <=> L-Glutamate + NADPH + H+ (R13148, EC 1.2.1.88). Catalysed by 1-pyrroline-5-carboxylate dehydrogenase: pruA (SRU_1517).

GABA biosynthesis, eukaryotes, putrescine => GABA (module M00135, partly present):
(1) Putrescine => N-Acetylputrescine. Reaction R01156. No gene is listed for this step.
(2) N-Acetylputrescine => N4-Acetylaminobutanal. N-Acetylputrescine + H2O + Oxygen <=> N4-Acetylaminobutanal + Ammonia + Hydrogen peroxide (R04025, EC 1.4.3.4). Catalysed by monoamine oxidase: SRU_0427.
(3) N4-Acetylaminobutanal => 4-Acetamidobutanoate. N4-Acetylaminobutanal + NAD+ + H2O <=> 4-Acetamidobutanoate + NADH + H+ (R05050, EC 1.2.1.3). Catalysed by aldehyde dehydrogenase (NAD+): SRU_1228, SRU_1456.
(4) 4-Acetamidobutanoate => 4-Aminobutanoate. Reaction R01987. No gene is listed for this step.

Further reactions:
  gamma-L-Glutamylputrescine => gamma-Glutamyl-gamma-aminobutyraldehyde. gamma-L-Glutamylputrescine + H2O + Oxygen <=> gamma-Glutamyl-gamma-aminobutyraldehyde + Ammonia + Hydrogen peroxide (R07415, EC 1.4.3.-). Catalysed by gamma-glutamylputrescine oxidase: SRU_1373.
  (S)-1-Pyrroline-5-carboxylate <=> L-Proline. L-Proline + NAD+ <=> (S)-1-Pyrroline-5-carboxylate + NADH + H+ (R01248, EC 1.5.1.2). Catalysed by pyrroline-5-carboxylate reductase: proC.
  L-Arginine => L-Ornithine. L-Arginine + 2 H2O <=> L-Ornithine + CO2 + 2 Ammonia (R13308, EC 3.5.3.27). Catalysed by arginine dihydrolase: SRU_1195.
  4-Guanidinobutanamide => 4-Guanidinobutanoate. 4-Guanidinobutanamide + H2O <=> 4-Guanidinobutanoate + Ammonia (R03180, EC 3.5.1.4). Catalysed by amidase: SRU_0414.
  4-Aminobutyraldehyde => 4-Aminobutanoate. 4-Aminobutyraldehyde + NADP+ + H2O <=> 4-Aminobutanoate + NADPH + H+ (R01986, EC 1.2.1.3). Catalysed by aldehyde dehydrogenase (NAD+): SRU_1228, SRU_1456.
  4-Aminobutyraldehyde => 4-Aminobutanoate. 4-Aminobutyraldehyde + NAD+ + H2O <=> 4-Aminobutanoate + NADH + H+ (R02549, EC 1.2.1.3). Catalysed by aldehyde dehydrogenase (NAD+): SRU_1228, SRU_1456.
  N-Methylhydantoin <=> N-Carbamoylsarcosine. ATP + N-Methylhydantoin + 2 H2O <=> ADP + Orthophosphate + N-Carbamoylsarcosine (R03187, EC 3.5.2.14). Catalysed by N-methylhydantoinase A: SRU_0177; N-methylhydantoinase B: SRU_0113.
  L-Glutamate 5-semialdehyde => L-Glutamate. L-Glutamate 5-semialdehyde + NAD+ + H2O <=> L-Glutamate + NADH + H+ (R00245, EC 1.2.1.88). Catalysed by 1-pyrroline-5-carboxylate dehydrogenase: pruA.
  (S)-1-Pyrroline-5-carboxylate => L-Glutamate. (S)-1-Pyrroline-5-carboxylate + NAD+ + 2 H2O <=> L-Glutamate + NADH + H+ (R00707, EC 1.2.1.88). Catalysed by 1-pyrroline-5-carboxylate dehydrogenase: pruA.
  L-1-Pyrroline-3-hydroxy-5-carboxylate => Hydroxyproline. Hydroxyproline + NAD+ <=> L-1-Pyrroline-3-hydroxy-5-carboxylate + NADH + H+ (R03291, EC 1.5.1.2). Catalysed by pyrroline-5-carboxylate reductase: proC.
  L-1-Pyrroline-3-hydroxy-5-carboxylate => Hydroxyproline. Hydroxyproline + NADP+ <=> L-1-Pyrroline-3-hydroxy-5-carboxylate + NADPH + H+ (R03293, EC 1.5.1.2). Catalysed by pyrroline-5-carboxylate reductase: proC.
  L-4-Hydroxyglutamate semialdehyde => L-erythro-4-Hydroxyglutamate. L-erythro-4-Hydroxyglutamate + NADH + H+ <=> L-4-Hydroxyglutamate semialdehyde + NAD+ + H2O (R05051, EC 1.2.1.88). Catalysed by 1-pyrroline-5-carboxylate dehydrogenase: pruA.
  L-erythro-4-Hydroxyglutamate => (4R)-4-Hydroxy-2-oxoglutarate. L-erythro-4-Hydroxyglutamate + 2-Oxoglutarate <=> (4R)-4-Hydroxy-2-oxoglutarate + L-Glutamate (R05052, EC 2.6.1.1). Catalysed by aspartate aminotransferase: SRU_0938.
  L-erythro-4-Hydroxyglutamate => (4R)-4-Hydroxy-2-oxoglutarate. D-Aspartate + (4R)-4-Hydroxy-2-oxoglutarate <=> Oxaloacetate + L-erythro-4-Hydroxyglutamate (R05053, EC 2.6.1.21). Catalysed by D-alanine transaminase: SRU_0542.
  L-1-Pyrroline-3-hydroxy-5-carboxylate => L-erythro-4-Hydroxyglutamate. L-1-Pyrroline-3-hydroxy-5-carboxylate + NAD+ + 2 H2O <=> L-erythro-4-Hydroxyglutamate + NADH + H+ (R04444, EC 1.2.1.88). Catalysed by 1-pyrroline-5-carboxylate dehydrogenase: pruA.
  L-1-Pyrroline-3-hydroxy-5-carboxylate => L-erythro-4-Hydroxyglutamate. L-1-Pyrroline-3-hydroxy-5-carboxylate + NADP+ + 2 H2O <=> L-erythro-4-Hydroxyglutamate + NADPH + H+ (R04445, EC 1.2.1.88). Catalysed by 1-pyrroline-5-carboxylate dehydrogenase: pruA.
  L-Ornithine <=> L-Proline. L-Ornithine <=> L-Proline + Ammonia (R00671, EC 4.3.1.12). Catalysed by arginine dihydrolase / ornithine cyclodeaminase: SRU_1195.

Compounds on the reference map, across all species:
Peptide; S-Adenosyl-L-methionine; Pyruvate; L-Glutamate; Glyoxylate; L-Arginine; L-Ornithine; Urea; Putrescine; L-Proline; Agmatine; Sarcosine; p-Coumaroyl-CoA; Creatine; Spermidine; 4-Aminobutanoate; Feruloyl-CoA; 5-Aminopentanoate; N-Carbamoylputrescine; L-Aspartate 4-semialdehyde; Nitric oxide; 4-Aminobutyraldehyde; Guanidinoacetate; Spermine; D-Proline; Creatinine; Homocarnosine; 1,3-Diaminopropane; 4-Guanidinobutanoate; N-Carbamoylsarcosine; 5-Amino-2-oxopentanoic acid; S-Adenosylmethioninamine; Hydroxyproline; L-Glutamate 5-semialdehyde; N-Acetyl-L-glutamate 5-semialdehyde; Nopaline; Phosphocreatine; N-Methylhydantoin; 4-Guanidinobutanal; N-Acetylputrescine; 4-Acetamidobutanoate; 4-Guanidinobutanamide; Phosphoguanidinoacetate; L-Glutamyl 5-phosphate; N2-Succinyl-L-arginine; Norspermidine; N2-Succinyl-L-ornithine; 1-Pyrroline-2-carboxylate; 5-Guanidino-2-oxopentanoate; (S)-1-Pyrroline-5-carboxylate; Octopine; L-1-Pyrroline-3-hydroxy-5-carboxylate; trans-3-Hydroxy-L-proline; N-Succinyl-L-glutamate; N-Succinyl-L-glutamate 5-semialdehyde; N(omega)-Hydroxyarginine; N4-Acetylaminobutanal; L-4-Hydroxyglutamate semialdehyde; L-Arginine phosphate; (4R)-4-Hydroxy-2-oxoglutarate; L-erythro-4-Hydroxyglutamate; Feruloylputrescine; gamma-L-Glutamylputrescine; gamma-Glutamyl-gamma-aminobutyraldehyde; 4-(L-gamma-Glutamylamino)butanoate; Carboxyspermidine; Carboxynorspermidine; p-Coumaroylputrescine; cis-3-Hydroxy-L-proline; N1-(3-Aminopropyl)agmatine; N1-[(S)-3-amino-3-carboxypropyl]agmatine

Modules complete in this genome:
  Proline biosynthesis, glutamate => proline (M00015)
  Proline degradation, proline => glutamate (M00970)

Related pathways:
  Citrate cycle (TCA cycle); Arginine biosynthesis; Alanine, aspartate and glutamate metabolism; Glycine, serine and threonine metabolism; Cysteine and methionine metabolism; Lysine degradation; beta-Alanine metabolism; D-Amino acid metabolism; Glutathione metabolism; Glyoxylate and dicarboxylate metabolism; Butanoate metabolism; Pantothenate and CoA biosynthesis
